Pathway: Base excision repair - Dermochelys coriacea (leatherback sea turtle)
KEGG pathway dcc03410
Organism: Dermochelys coriacea (leatherback sea turtle) (Eukaryotes > Animals > Reptiles > Testudines)
Projected from a reference pathway through KEGG orthologs, so not all of it need apply to this organism.
Class: Genetic Information Processing > Replication and repair

Genes:
- POLE (119843787): DNA polymerase epsilon catalytic subunit A isoform X1 [K02324; EC 2.7.7.7]
- POLE2 (119857653): DNA polymerase epsilon subunit 2 isoform X1 [K02325; EC 2.7.7.7]
- POLE3 (119844402): DNA polymerase epsilon subunit 3 isoform X1 [K02326; EC 2.7.7.7]
- POLD1 (119847029): LOW QUALITY PROTEIN: DNA polymerase delta catalytic subunit [K02327; EC 2.7.7.7]
- POLD2 (119848636): DNA polymerase delta subunit 2 [K02328]
- POLB (119848742): DNA polymerase beta isoform X1 [K02330; EC 2.7.7.7, 4.2.99.-]
- POLG (119862568): DNA polymerase subunit gamma-1 isoform X1 [K02332; EC 2.7.7.7]
- POLG2 (119843120): DNA polymerase gamma 2 [K02333]
- POLD3 (119847333): DNA polymerase delta subunit 3 [K03504]
- POLD4 (119857558): DNA polymerase delta subunit 4 [K03505]
- POLE4 (122457505): DNA polymerase epsilon subunit 4 [K03506; EC 2.7.7.7]
- POLL (119858178): DNA polymerase lambda isoform X1 [K03512; EC 2.7.7.7, 4.2.99.-]
- MUTYH (119860111): adenine DNA glycosylase isoform X1 [K03575; EC 3.2.2.31]
- UNG (119843685): uracil-DNA glycosylase [K03648; EC 3.2.2.27]
- MPG (119862138): DNA-3-methyladenine glycosylase isoform X2 [K03652; EC 3.2.2.21]
- OGG1 (119858337): N-glycosylase/DNA lyase [K03660; EC 3.2.2.-, 4.2.99.18]
- 119852321: flap endonuclease-1 [K04799; EC 3.1.-.-]
- FEN1 (119857663): flap endonuclease-1 [K04799; EC 3.1.-.-]
- PCNA (119848805): proliferating cell nuclear antigen [K04802]
- PARG (119858371): poly(ADP-ribose) glycohydrolase isoform X1 [K07759; EC 3.2.1.143]
- PNKP (119847120): bifunctional polynucleotide phosphatase/kinase isoform X2 [K08073; EC 3.1.3.32, 2.7.1.78]
- NEIL1 (119862119): endonuclease 8-like 1 isoform X3 [K10567; EC 3.2.2.-, 4.2.99.18]
- NEIL2 (119853756): endonuclease 8-like 2 [K10568; EC 3.2.2.-, 4.2.99.18]
- NEIL3 (119854674): endonuclease 8-like 3 isoform X1 [K10569; EC 3.2.2.-, 4.2.99.18]
- LIG1 (119846871): DNA ligase 1 isoform X1 [K10747; EC 6.5.1.1, 6.5.1.6, 6.5.1.7]
- RFC1 (119855086): replication factor C subunit 1 [K10754]
- RFC2 (119844711): replication factor C subunit 2 [K10755]
- RFC4 (119861483): replication factor C subunit 4 isoform X1 [K10755]
- RFC5 (119843690): replication factor C subunit 5 isoform X1 [K10756]
- RFC3 (119845785): replication factor C subunit 3 [K10756]
- APEX1 (119842131): DNA-(apurinic or apyrimidinic site) endonuclease [K10771; EC 3.1.11.2]
- NTHL1 (119862523): endonuclease III-like protein 1 [K10773; EC 3.2.2.-, 4.2.99.18]
- LIG3 (119844732): LOW QUALITY PROTEIN: DNA ligase 3 [K10776; EC 6.5.1.1]
- PARP2 (119842357): poly [ADP-ribose] polymerase 2 isoform X3 [K10798, K28005; EC 2.4.2.-, 2.4.2.30]
- PARP4 (119850542): LOW QUALITY PROTEIN: protein mono-ADP-ribosyltransferase PARP4 [K10798; EC 2.4.2.-]
- PARP3 (119859387): protein mono-ADP-ribosyltransferase PARP3 isoform X5 [K10798; EC 2.4.2.-]
- SMUG1 (119846154): single-strand selective monofunctional uracil DNA glycosylase [K10800; EC 3.2.2.-]
- MBD4 (119858276): methyl-CpG-binding domain protein 4 isoform X1 [K10801; EC 3.2.2.-]
- HMGB1 (119858780): high mobility group protein B1 isoform X2 [K10802]
- XRCC1 (119847810): DNA-repair protein XRCC1 [K10803]
- TDP1 (119857681): tyrosyl-DNA phosphodiesterase 1 [K10862; EC 3.1.4.-]
- APTX (119855458): aprataxin isoform X1 [K10863; EC 3.6.1.70, 3.6.1.71, 3.6.1.72]
- ADPRS (119845381): ADP-ribose glycohydrolase ARH3 isoform X1 [K11687; EC 3.2.1.143]
- TDG (119851667): G/T mismatch-specific thymine DNA glycosylase isoform X1 [K20813; EC 3.2.2.29]
- PARP1 (119852803): poly [ADP-ribose] polymerase 1 isoform X1 [K24070; EC 2.4.2.30]
